# Other types of O-glycan biosynthesis - Contarinia nasturtii (swede midge)
KEGG pathway cns00514
Organism: Contarinia nasturtii (swede midge) (Eukaryotes > Animals > Insects > Diptera)
Derived from the reference map by orthology, which does not show that the pathway is active here.
Class: Metabolism > Glycan biosynthesis and metabolism

O-linked glycosylation is the attachment of monosaccharides to the hydroxyl groups of amino acids, mostly serine and threonine, and is found in eukaryotes, archaea and bacteria. O-glycans exhibit diverse types of modifications where the innermost monosaccharide is N-acetylgalactosamine (map00512), mannose in mammals (map00515), and others (this map) including N-acetylglucosamine, fucose, glucose, galactose, mannose in yeast and arabinose in plants.

Reactions
UDP-alpha-D-galactose + Procollagen 5-hydroxy-L-lysine <=> UDP + 5-(D-Galactosyloxy)-L-lysine-procollagen (R03380, EC 2.4.1.50). Catalysed by collagen beta-1,O-galactosyltransferase: 116340362.
UDP-N-acetyl-D-galactosamine + [Protein]-L-serine <=> UDP + Tn antigen (R05907, EC 2.4.1.41). Catalysed by polypeptide N-acetylgalactosaminyltransferase: 116344613, 116344646, 116337002, 116337011, 116344785, 116344825, 116344886, 116344887, 116344924, Pgant9 (116344993), 116338950, 116338956, Pgant35A (116339787), 116347573, Pgant5 (116340539), 116340570, 116340580, Pgant1 (116347668), Pgant2 (116340803), 116341372, 116341765, 116341766, 116351166, 116343370, 116343371, Pgant7 (116343391).
UDP-D-galactose + Tn antigen <=> UDP + Thomsen-Friedenreich antigen (R05908, EC 2.4.1.122). Catalysed by glycoprotein-N-acetylgalactosamine 3-beta-galactosyltransferase: C1GalTA (116337959), 116346942, 116347962, 116349568, 116341982.
Dolichyl phosphate D-mannose + [Protein]-L-serine <=> Dolichyl phosphate + G13027 (R07620, EC 2.4.1.109). Catalysed by dolichyl-phosphate-mannose-protein mannosyltransferase: rt (116337285), twisted (116347547).
UDP-D-xylose + G13051 <=> UDP + G03532 (R09290, EC 2.4.2.42). Catalysed by UDP-D-xylose:beta-D-glucoside alpha-1,3-D-xylosyltransferase: shams (116338650).
GDP-L-fucose + [Protein]-L-serine <=> GDP + G13052 (R09295, EC 2.4.1.221). Catalysed by peptide-O-fucosyltransferase: 116346656, 116343074.
UDP-N-acetyl-D-glucosamine + G13052 <=> UDP + G13053 (R09296, EC 2.4.1.222). Catalysed by fringe: 116339100, 116341591.
UDP-N-acetyl-D-glucosamine + [Protein]-L-serine <=> UDP + G12573 (R09304, EC 2.4.1.255). Catalysed by protein O-GlcNAc transferase: sxc (116339306); EGF domain-specific O-GlcNAc transferase: Eogt (116340658).
UDP-D-glucose + [Protein]-L-serine <=> UDP + G13051 (R09315, EC 2.4.1.376). Catalysed by EGF-domain serine glucosyl/xylosyltransferase: 116339754.
UDP-D-glucose + G13052 <=> UDP + G10981 (R09316, EC 2.4.1.-). Catalysed by UDP-glucose:O-linked fucose beta-1,3-glucosyltransferase: 116337159.
UDP-D-glucuronate + Thomsen-Friedenreich antigen <=> UDP + Glucuronylated core 1 glycans (linear) (R12482, EC 2.4.1.135). Catalysed by beta-1,3-glucuronyltransferase P: 116342571.
